# RNA biosynthesis > RNA polymerase II-dependent transcription > pre-initiation complex > TFIIh basal transcription factor complex > XPD-type subunit

Organism: Ostreococcus lucimarinus
Source: MapMan bin assignment (Mercator4 X4, Ensembl Plants 39)

Genes assigned to this bin (1):
- OSTLU_26944 (predicted protein)

Identifier: 15.3.2.6.1
Parent bin: RNA biosynthesis > RNA polymerase II-dependent transcription > pre-initiation complex > TFIIh basal transcription factor complex
